UMP biosynthesis via de novo pathway in Halogeometricum rufum

Class: Pyrimidine metabolism. Proteins placed by automatic annotation (unreviewed entries).

Sub-pathway: (S)-dihydroorotate from bicarbonate
Step 1 of 3: carbamoyl-phosphate synthase (glutamine-hydrolyzing) (EC 6.3.5.5); glutaminase (EC 3.5.1.2). Genes: carA (SAMN04487947_2471, A0A1I6HTA3)
  hydrogencarbonate + L-glutamine + 2 ATP + H2O = carbamoyl phosphate + L-glutamate + 2 ADP + phosphate + 2 H(+) [RHEA:18633]
  L-glutamine + H2O = L-glutamate + NH4(+) [RHEA:15889]
Step 1 of 3: carbamoyl-phosphate synthase (glutamine-hydrolyzing) (EC 6.3.5.5); carbamoyl-phosphate synthase (ammonia) (EC 6.3.4.16). Genes: carB (SAMN04487947_2714, A0A1I6I0H0)
  hydrogencarbonate + L-glutamine + 2 ATP + H2O = carbamoyl phosphate + L-glutamate + 2 ADP + phosphate + 2 H(+) [RHEA:18633]
  hydrogencarbonate + NH4(+) + 2 ATP = carbamoyl phosphate + 2 ADP + phosphate + 2 H(+) [RHEA:18029]
Step 2 of 3: aspartate carbamoyltransferase (EC 2.1.3.2). Genes: pyrB (SAMN04487947_1866, A0A1I6GZA4)
  carbamoyl phosphate + L-aspartate = N-carbamoyl-L-aspartate + phosphate + H(+) [RHEA:20013]
Step 3 of 3: dihydroorotase (EC 3.5.2.3). Genes: pyrC (SAMN04487947_4233, A0A1I6JB28)
  (S)-dihydroorotate + H2O = N-carbamoyl-L-aspartate + H(+) [RHEA:24296]

Sub-pathway: orotate from (S)-dihydroorotate (quinone route)
Step 1 of 1: dihydroorotate dehydrogenase (quinone) (EC 1.3.5.2). Genes: pyrD (SAMN04487947_0003, A0A1I6FU63)
  (S)-dihydroorotate + a quinone = orotate + a quinol [RHEA:30187]

Sub-pathway: UMP from orotate
Step 1 of 2: orotate phosphoribosyltransferase (EC 2.4.2.10). Genes: pyrE (SAMN04487947_0527, A0A1I6G3V7)
  orotidine 5'-phosphate + diphosphate = orotate + 5-phospho-alpha-D-ribose 1-diphosphate [RHEA:10380]
Step 2 of 2: orotidine-5'-phosphate decarboxylase (EC 4.1.1.23). Genes: pyrF (SAMN04487947_2587, A0A1I6HWE2)
  orotidine 5'-phosphate + H(+) = UMP + CO2 [RHEA:11596]
